Pentose and glucuronate interconversion in Mangrovibacter phragmitis

Class: Carbohydrate metabolism. Proteins placed by automatic annotation (unreviewed entries).

Member: glucuronate isomerase (EC 5.3.1.12). Genes: uxaC (A9B99_14525, A0A1B7KZT2)
  D-glucuronate = D-fructuronate [RHEA:13049]
  aldehydo-D-galacturonate = keto-D-tagaturonate [RHEA:27702]
Member: tagaturonate reductase (EC 1.1.1.58). Genes: uxaB (A9B99_00470, A0A1B7L7R6)
  D-altronate + NAD(+) = keto-D-tagaturonate + NADH + H(+) [RHEA:17813]
Member: mannonate dehydratase (EC 4.2.1.8). Genes: uxuA (A9B99_02950, A0A1B7L8L1), uxuA (A9B99_04755, A0A1B7L9J5)
  D-mannonate = 2-dehydro-3-deoxy-D-gluconate + H2O [RHEA:20097]
Member: glucuronate isomerase (EC 5.3.1.12). Genes: uxaC (A9B99_13550, A0A1B7L0N1)
  aldehydo-D-galacturonate = keto-D-tagaturonate [RHEA:27702]
  D-glucuronate = D-fructuronate [RHEA:13049]
